Pathway: Bacterial secretion system - Isoptericola variabilis
KEGG pathway iva03070
Organism: Isoptericola variabilis (Prokaryotes > Bacteria > Actinomycetota > Isoptericola)
Genes are placed on KEGG's reference pathway by orthology. The organism may not use every step.
Class: Environmental Information Processing > Membrane transport

Gram-negative bacteria secrete a wide range of proteins whose functions include biogenesis of organelles, such as pilli and flagella, nutrient acquisition, virulence, and efflux of drugs and other toxins. Six distinct secretion systems have been shown to mediate protein export through the inner and outer membranes of Gram-negative bacteria. These pathways are highly conserved throughout the Gram-negative bacterial species. In Gram-positive bacteria, secreted proteins are commonly translocated across the single membrane by the Sec pathway or the two-arginine (Tat) pathway.

Genes
* Isova_1651: protein-export membrane protein SecD [K03072]
* Isova_1650: protein-export membrane protein SecF [K03074]
* Isova_0640: preprotein translocase, SecE subunit [K03073]
* Isova_1490: preprotein translocase, SecG subunit [K03075]
* Isova_0677: preprotein translocase, SecY subunit [K03076]
* Isova_1652: preprotein translocase, YajC subunit [K03210]
* Isova_3018: membrane protein insertase, YidC/Oxa1 family [K03217]
* Isova_2350: Protein translocase subunit secA [K03070; EC 7.4.2.8]
* Isova_1180: signal recognition particle-docking protein FtsY [K03110]
* Isova_1184: signal recognition particle protein [K03106; EC 3.6.5.4]
* Isova_1545: sec-independent translocation protein mttA/Hcf106 [K03116]
* Isova_0954: sec-independent translocation protein MttA/Hcf106 [K03117]
* Isova_1546: Sec-independent protein translocase, TatC subunit [K03118]
